Glycogen biosynthesis in Granulicella mallensis MP5ACTX8

Class: Glycan biosynthesis. Proteins placed by automatic annotation (unreviewed entries).

Member: glucose-1-phosphate adenylyltransferase (EC 2.7.7.27). Genes: glgC (AciX8_0994, G8NV52)
  alpha-D-glucose 1-phosphate + ATP + H(+) = ADP-alpha-D-glucose + diphosphate [RHEA:12120]
